UMP biosynthesis via de novo pathway in Oryza glumipatula

Class: Pyrimidine metabolism. Proteins placed by automatic annotation (unreviewed entries).

Sub-pathway: (S)-dihydroorotate from bicarbonate
Step 1 of 3: carbamoyl-phosphate synthase (ammonia) (EC 6.3.4.16). Genes: OGLUM01G23670 (A0A0D9YAP8)
  hydrogencarbonate + NH4(+) + 2 ATP = carbamoyl phosphate + 2 ADP + phosphate + 2 H(+) [RHEA:18029]
Step 2 of 3: aspartate carbamoyltransferase (EC 2.1.3.2). Genes: OGLUM08G08340 (A0A0E0ASV1)
  carbamoyl phosphate + L-aspartate = N-carbamoyl-L-aspartate + phosphate + H(+) [RHEA:20013]
Step 3 of 3: dihydroorotase (EC 3.5.2.3). Genes: OGLUM01G34860 (A0A0D9YEW7)
  (S)-dihydroorotate + H2O = N-carbamoyl-L-aspartate + H(+) [RHEA:24296]

Sub-pathway: orotate from (S)-dihydroorotate (quinone route)
Step 1 of 1: dihydroorotate dehydrogenase (quinone) (EC 1.3.5.2). Genes: OGLUM04G29440 (A0A0D9ZSF1)
  (S)-dihydroorotate + a quinone = orotate + a quinol [RHEA:30187]

Sub-pathway: UMP from orotate
Step 2 of 2: orotidine-5'-phosphate decarboxylase (EC 4.1.1.23). Genes: OGLUM01G48320 (A0A0D9YK30)
  orotidine 5'-phosphate + H(+) = UMP + CO2 [RHEA:11596]
Step 2 of 2: orotidine-5'-phosphate decarboxylase (EC 4.1.1.23); orotate phosphoribosyltransferase (EC 2.4.2.10). Genes: OGLUM01G48310 (A0A0D9YK28), OGLUM01G48320 (A0A0D9YK31)
  orotidine 5'-phosphate + H(+) = UMP + CO2 [RHEA:11596]
  orotidine 5'-phosphate + diphosphate = orotate + 5-phospho-alpha-D-ribose 1-diphosphate [RHEA:10380]
